Pathway: DNA replication - Lysinibacillus fusiformis
KEGG pathway lfu03030
Organism: Lysinibacillus fusiformis (Prokaryotes > Bacteria > Bacilli > Lysinibacillus)
Derived from the reference map by orthology, which does not show that the pathway is active here.
Class: Genetic Information Processing > Replication and repair

[Genes]
  HR49_06365: DNA polymerase III subunit epsilon [K02337; EC 2.7.7.7]
  polC (HR49_18305): DNA polymerase III PolC [K03763; EC 2.7.7.7]
  HR49_23670: DNA polymerase III subunit gamma/tau [K02343; EC 2.7.7.7]
  HR49_23605: DNA polymerase III subunit delta' [K02341; EC 2.7.7.7]
  HR49_07660: DNA polymerase III subunit delta [K02340; EC 2.7.7.7]
  HR49_00085: DNA polymerase III subunit beta [K02338; EC 2.7.7.7]
  HR49_22180: DNA helicase [K02314; EC 5.6.2.3]
  HR49_00205: DNA helicase [K02314; EC 5.6.2.3]
  HR49_08015: DNA primase [K02316; EC 2.7.7.101]
  HR49_20875: single-stranded DNA-binding protein [K03111]
  HR49_00180: single-stranded DNA-binding protein [K03111]
  HR49_04230: hypothetical protein [K03469; EC 3.1.26.4]
  rnhA (HR49_15285): ribonuclease H [K03469; EC 3.1.26.4]
  HR49_18600: ribonuclease HII [K03470; EC 3.1.26.4]
  HR49_06650: ribonuclease HIII [K03471; EC 3.1.26.4]
  HR49_06460: DNA polymerase I [K02335; EC 2.7.7.7]
  ligA (HR49_03455): NAD-dependent DNA ligase LigA [K01972; EC 6.5.1.2]
